A KEGG organism pathway
Organism: Waddlia chondrophila (Prokaryotes > Bacteria > Chlamydiota > Waddlia)
The steps and any description are KEGG's general ones. This genome's genes are matched to them by orthology.

Reactions
- Acetyl-CoA <=> Acetyl phosphate. Acetyl-CoA + Orthophosphate <=> CoA + Acetyl phosphate (R00230, EC 2.3.1.8). Catalysed by phosphate acetyltransferase: wcw_0926.
- L-Glutamate => 2-Oxoglutarate. L-Glutamate + NAD+ + H2O <=> 2-Oxoglutarate + Ammonia + NADH + H+ (R00243, EC 1.4.1.2). Catalysed by glutamate dehydrogenase: gdhB (wcw_1635).
- L-Alanine <=> Pyruvate. L-Alanine + NAD+ + H2O <=> Pyruvate + Ammonia + NADH + H+ (R00396, EC 1.4.1.1). Catalysed by alanine dehydrogenase: ald (wcw_1628).

Compounds on the reference map, across all species
Pyruvate; Acetyl-CoA; L-Glutamate; 2-Oxoglutarate; Acetate; L-Alanine; Acetaldehyde; Sulfite; L-Cysteine; Acetyl phosphate; Taurine; L-Cysteate; Hypotaurine; Sulfoacetaldehyde; 3-Sulfino-L-alanine; Cysteamine; Taurocyamine; N-Phosphotaurocyamine; Taurocholate; 2-Hydroxyethanesulfonate; 5-L-Glutamyl-taurine; Aminoacetaldehyde; Sulfoacetate; Sulfoacetyl-CoA

This pathway is Taurine and hypotaurine metabolism - Waddlia chondrophila.
KEGG pathway wch00430
Class: Metabolism > Metabolism of other amino acids

Related pathways
- Cysteine and methionine metabolism; Glutathione metabolism; Pyruvate metabolism; Sulfur metabolism
